CDP-diacylglycerol biosynthesis in Chryseobacterium elymi

Class: Phospholipid metabolism. Proteins placed by automatic annotation (unreviewed entries).

Sub-pathway: CDP-diacylglycerol from sn-glycerol 3-phosphate
Step 3 of 3: phosphatidate cytidylyltransferase (EC 2.7.7.41). Genes: DRF60_00780 (A0A3D9DQM1)
  a 1,2-diacyl-sn-glycero-3-phosphate + CTP + H(+) = a CDP-1,2-diacyl-sn-glycerol + diphosphate [RHEA:16229]
